One subsystem of KBase model GCF_000317065.1, a genome-scale metabolic model of Thalassoporum mexicanum PCC 7367: 9 reactions and 6 genes.
The model file names no subsystems; reactions are grouped by the subsystem or pathway that their identifiers have in BiGG, VMH, KEGG or MetaCyc, so a group may be only a fragment of its pathway.

reaction | equation | compartment | EC | gene rule | PMID
(R)-Glycerate:NAD+ oxidoreductase | NAD + Glycerate <-> NADH + H+ + Tartronate semialdehyde | cytosol | 1.1.1.60 | PSE7367_RS01240 | -
(R)-Glycerate:NADP+ oxidoreductase | NADP + Glycerate <-> NADPH + H+ + Tartronate semialdehyde | cytosol | 1.1.1.60 | PSE7367_RS01240 | -
hydroxypyruvate aldose-ketose-isomerase | Tartronate semialdehyde -> Hydroxypyruvate | cytosol | 5.3.1.22 | - | -
Glycolate:oxygen 2-oxidoreductase | O2 + Glycolate -> H2O2 + Glyoxalate | cytosol | 1.1.3.15 | PSE7367_RS16920 | -
aldehyde dehydrogenase (glyoxylate, NAD) | H2O + NAD + Glyoxalate <-> NADH + 2 H+ + Oxalate | cytosol | - | PSE7367_RS11370 | -
4-hydroxy-2-oxoglutarate glyoxylate-lyase (pyruvate-forming) | 4-Hydroxy-2-oxoglutarate <-> Pyruvate + Glyoxalate | cytosol | 4.1.3.16, 4.1.3.42 | PSE7367_RS06795 | -
10-Formyltetrahydrofolate amidohydrolase | H2O + 10-Formyltetrahydrofolate -> Formate + H+ + Tetrahydrofolate | cytosol | 3.5.1.10 | PSE7367_RS10085 | -
L-Glutamate:ferredoxin oxidoreductase (transaminating) | 2 L-Glutamate + 2 Oxidizedferredoxin <-> 2-Oxoglutarate + L-Glutamine + 2 H+ + 2 Reducedferredoxin | cytosol | 1.4.7.1 | PSE7367_RS14185 | -
hydroxypyruvate carboxy-lyase (glycolaldehyde-forming) | CO2 + Glycolaldehyde -> H+ + Hydroxypyruvate | cytosol | 4.1.1.40 | - | -

Genes: PSE7367_RS01240, PSE7367_RS11370, PSE7367_RS16920, PSE7367_RS06795, PSE7367_RS10085, PSE7367_RS14185

Subsystem: Glyoxylate and dicarboxylate metabolism